Cellular respiration > tricarboxylic acid cycle > succinate dehydrogenase complex > components > membrane-anchor component SDH3
Arabidopsis thaliana, MapMan bin assignment (PLAZA 5.0)

Identifier: 2.3.6.1.3
Parent bin: Cellular respiration > tricarboxylic acid cycle > succinate dehydrogenase complex > components

Genes assigned to this bin (2):
- SDH3-1 (succinate dehydrogenase 3-1)
- SDH3-2 (succinate dehydrogenase 3-2)
